Gluconeogenesis in Maribellus comscasis

Class: Carbohydrate biosynthesis. Proteins placed by automatic annotation (unreviewed entries).

Member: pyruvate, water dikinase (EC 2.7.9.2). Genes: GM418_16585 (A0A6I6JVB2)
  pyruvate + ATP + H2O = phosphoenolpyruvate + AMP + phosphate + 2 H(+) [RHEA:11364]
Member: glucose-6-phosphate isomerase (EC 5.3.1.9). Genes: pgi (GM418_15925, A0A6I6K0Z8)
  alpha-D-glucose 6-phosphate = beta-D-fructose 6-phosphate [RHEA:11816]
Member: triose-phosphate isomerase (EC 5.3.1.1). Genes: tpiA (GM418_18315, A0A6I6JRB4)
  D-glyceraldehyde 3-phosphate = dihydroxyacetone phosphate [RHEA:18585]
Member: phosphoenolpyruvate carboxykinase (ATP) (EC 4.1.1.49). Genes: pckA (GM418_21830, A0A6I6JT39)
  oxaloacetate + ATP = phosphoenolpyruvate + ADP + CO2 [RHEA:18617]
